MapMan bin: Nutrient uptake > sulfur assimilation > sulfite detoxification > sulfite oxidase
Species: Erigeron canadensis
Database: MapMan bin assignment (PLAZA 5.0)
Identifier: 25.2.2.1
Parent bin: Nutrient uptake > sulfur assimilation > sulfite detoxification

Genes assigned to this bin (1):
- ECA238G3019
